Organism: Chitinophaga ginsengisegetis. Proteins placed by automatic annotation (unreviewed entries).

Sub-pathway: pyridoxal 5'-phosphate from pyridoxine 5'-phosphate
Step 1 of 1: pyridoxal 5'-phosphate synthase (EC 1.4.3.5). Genes: pdxH (SAMN05660461_4067, A0A1T5P5Z3)
  pyridoxine 5'-phosphate + O2 = pyridoxal 5'-phosphate + H2O2 [RHEA:15149]
  pyridoxamine 5'-phosphate + O2 + H2O = pyridoxal 5'-phosphate + H2O2 + NH4(+) [RHEA:15817]

Pathway: pyridoxal 5'-phosphate salvage (cofactor metabolism) in Chitinophaga ginsengisegetis.
